Organism: Fusarium napiforme. Proteins placed by automatic annotation (unreviewed entries).

Sub-pathway: L-serine from 3-phospho-D-glycerate
Step 1 of 3: phosphoglycerate dehydrogenase (EC 1.1.1.95). Genes: FNAPI_5220 (A0A8H5JRP5)
  (2R)-3-phosphoglycerate + NAD(+) = 3-phosphooxypyruvate + NADH + H(+) [RHEA:12641]
Step 1 of 3: phosphoglycerate dehydrogenase (EC 1.1.1.95); 2-oxoglutarate reductase (EC 1.1.1.399). Genes: FNAPI_6267 (A0A8H5JJ77)
  (2R)-3-phosphoglycerate + NAD(+) = 3-phosphooxypyruvate + NADH + H(+) [RHEA:12641]
  (R)-2-hydroxyglutarate + NAD(+) = 2-oxoglutarate + NADH + H(+) [RHEA:49612]
Step 2 of 3: phosphoserine transaminase (EC 2.6.1.52). Genes: FNAPI_9246 (A0A8H5J069)
  O-phospho-L-serine + 2-oxoglutarate = 3-phosphooxypyruvate + L-glutamate [RHEA:14329]
  4-(phosphooxy)-L-threonine + 2-oxoglutarate = (R)-3-hydroxy-2-oxo-4-phosphooxybutanoate + L-glutamate [RHEA:16573]

Not placed at a step:
Other members. Genes: FNAPI_9632 (A0A8H5IV32)

Pathway: L-serine biosynthesis (amino-acid biosynthesis) in Fusarium napiforme.
